Transport of nucleotide sugars

Organism: Caenorhabditis elegans
Source: Reactome R-CEL-727802

Inferred computationally, by protein orthology, from the curated human pathway; names of forms and residue numbers follow that pathway's proteins.

Evidence (PubMed): 12759756, 19164095, 16981043

Part of: Transport of vitamins, nucleosides, and related molecules

Steps (the source gives no order):

Step 1: SLC35A3 exchanges UDP-GlcNAc for UMP
Inputs: UDP-GlcNAc [cytosol] + UMP [Golgi lumen]
Outputs: UDP-GlcNAc [Golgi lumen] + UMP [cytosol]
Catalysed by: nstp-4 [Golgi membrane], UDP-N-acetylglucosamine transmembrane transporter activity
Where:
  UDP-GlcNAc = UDP-N-acetyl-alpha-D-glucosamine(2-)
  UMP = uridine 5'-monophosphate(2-)
Evidence (PubMed): 10393322
Leads on, in another pathway, to: EXTL3 dimer transfers GlcNAc to the GAG linker (in HS-GAG biosynthesis)

Step 2: SLC35B4 mediates the transport of UDP-xylose into the Golgi lumen
Inputs: UDP-Xyl [cytosol]
Outputs: UDP-Xyl [Golgi lumen]
Catalysed by: nstp-2 [Golgi membrane], UDP-xylose transmembrane transporter activity
Where:
  UDP-Xyl = UDP-alpha-D-xylose(2-)
Evidence (PubMed): 15911612
Leads on, in another pathway, to: XYLTs transfer Xyl to core protein (in Glycosaminoglycan-protein linkage region biosynthesis)

Step 3: SLC35A1 exchanges CMP-Neu5Ac for CMP
Inputs: CMP [Golgi lumen] + CMP-Neu5Ac [cytosol]
Outputs: CMP [cytosol] + CMP-Neu5Ac [Golgi lumen]
Catalysed by: ugtp-1 [Golgi membrane], CMP-N-acetylneuraminate transmembrane transporter activity
Where:
  CMP = cytidine 5'-monophosphate(2-)
  CMP-Neu5Ac = CMP-N-acetyl-beta-neuraminate(2-)
Evidence (PubMed): 9010752, 15576474

Step 4: SLC35C1 transports GDP-Fuc from cytosol to Golgi lumen
Inputs: GDP-Fuc [cytosol] + GMP [Golgi lumen]
Outputs: GMP [cytosol] + GDP-Fuc [Golgi lumen]
Catalysed by: nstp-10 [Golgi membrane], GDP-fucose transmembrane transporter activity
Where:
  GDP-Fuc = GDP-beta-L-fucose(2-)
  GMP = guanosine 5'-monophosphate(2-)
Evidence (PubMed): 27738779, 11326280
Follows, from another pathway: GFUS dimer reduces GDP-KDGal to GDP-Fuc (in GDP-fucose biosynthesis); FPGT transfers guanylyl group from GTP to Fuc1P to form GDP-Fuc (in GDP-fucose biosynthesis)
Leads on, in another pathway, to: FUT3 transfers L-fucose to Gal1,3GlcNAc (in Reactions specific to the complex N-glycan synthesis pathway); FUT8 transfers fucosyl group from GDP-Fuc to GlcNAc of NGP (in Reactions specific to the complex N-glycan synthesis pathway)

Step 5: SLC35D1 hexamer transports UDP-GlcA, UDP-GlcNAc from cytosol to endoplasmic reticulum lumen
Inputs: UDP-GlcNAc [cytosol] + UDP-GlcA [cytosol]
Outputs: UDP-GlcNAc [endoplasmic reticulum lumen] + UDP-GlcA [endoplasmic reticulum lumen]
Catalysed by: SLC35D1 hexamer [endoplasmic reticulum membrane], UDP-glucuronate transmembrane transporter activity
Where:
  UDP-GlcA = UDP-alpha-D-glucuronate(3-)
  SLC35D1 hexamer = complex of 6 sqv-7
Evidence (PubMed): 11322953
Follows, from another pathway: UDP-glucose is oxidised to UDP-glucuronate (in Formation of the active cofactor, UDP-glucuronate)

Step 6: SLC35D2 exchanges UDP-GlcNAc for UMP
Inputs: UDP-GlcNAc [cytosol] + UMP [Golgi lumen]
Outputs: UDP-GlcNAc [Golgi lumen] + UMP [cytosol]
Catalysed by: sqv-7 [Golgi membrane], nucleotide-sugar transmembrane transporter activity
Evidence (PubMed): 15607426, 15082721
Leads on, in another pathway, to: EXTL3 dimer transfers GlcNAc to the GAG linker (in HS-GAG biosynthesis)

Step 7: SLC35B2,3 exchange cytosolic PAPS with Golgi PAP
Inputs: PAPS [cytosol] + PAP [Golgi lumen]
Outputs: PAPS [Golgi lumen] + PAP [cytosol]
Catalysed by: PAPST1,2 [Golgi membrane], 3'-phosphoadenosine 5'-phosphosulfate transmembrane transporter activity
Where:
  PAPS = 3'-phosphonato-5'-adenylyl sulfate(4-)
  PAP = adenosine 3',5'-bismonophosphate(4-)
  PAPST1,2 = any of pst-1, pst-2
Evidence (PubMed): 16492677, 12716889, 35325049, 8619989
Follows, from another pathway: adenylyl sulfate (APS) + ATP => PAPS + ADP (in Transport and metabolism of PAPS)
Leads on, in another pathway, to: NDST1-4 can sulfate a glucosamine residue in heparan to form heparan sulfate (HS) (in HS-GAG biosynthesis); HS3ST2-6 sulfate GlcN at C3 in heparan sulfate (in HS-GAG biosynthesis); HS3ST1 sulfates GlcN at C3 in heparan sulfate (in HS-GAG biosynthesis); HS6STs sulfate GlcN at C6 in heparan sulfate/heparin (in HS-GAG biosynthesis); HS2ST1 trimer sulfates IdoA at C2 in heparan sulfate (in HS-GAG biosynthesis)

Step 8: SLC35A2 exchanges UDP-Gal, UDP-GalNAc for UMP
Inputs: UDP-Gal, UDP-GalNAc [cytosol] + UMP [Golgi lumen]
Outputs: UDP-Gal, UDP-GalNAc [Golgi lumen] + UMP [cytosol]
Catalysed by: srf-3 [Golgi membrane], UDP-galactose transmembrane transporter activity
Where:
  UDP-Gal, UDP-GalNAc = any of UDP-Gal, UDP-GalNAc
  UDP-Gal = UDP-alpha-D-galactose(2-)
  UDP-GalNAc = UDP-N-acetyl-D-galactosamine(2-)
Evidence (PubMed): 8889805, 11784306
Leads on, in another pathway, to: Galactose is the second sugar added in the tetrasaccharide linker (in Glycosaminoglycan-protein linkage region biosynthesis); B3GALT6 transfers Gal to the tetrasaccharide linker (in Glycosaminoglycan-protein linkage region biosynthesis)

Step 9: SLC35D2 mediates the antiport of GDP-mannose in exchange for GMP
Inputs: GDP-Man [cytosol] + GMP [Golgi lumen]
Outputs: GMP [cytosol] + GDP-Man [Golgi lumen]
Catalysed by: sqv-7 [Golgi membrane], nucleotide-sugar transmembrane transporter activity
Where:
  GDP-Man = GDP-alpha-D-mannose(2-)
Evidence (PubMed): 15607426, 15082721

Step 10: SLC35B4 mediates the transport of UDP-N-acetylglucosamine into the Golgi lumen
Inputs: UDP-GlcNAc [cytosol]
Outputs: UDP-GlcNAc [Golgi lumen]
Catalysed by: nstp-2 [Golgi membrane], UDP-N-acetylglucosamine transmembrane transporter activity
Evidence (PubMed): 15911612
Leads on, in another pathway, to: EXTL3 dimer transfers GlcNAc to the GAG linker (in HS-GAG biosynthesis)

Step 11: SLC35D2 exchanges UDP-D-glucose for UMP
Inputs: UMP [Golgi lumen] + UDP-Glc [cytosol]
Outputs: UDP-Glc [Golgi lumen] + UMP [cytosol]
Catalysed by: sqv-7 [Golgi membrane], nucleotide-sugar transmembrane transporter activity
Where:
  UDP-Glc = UDP-alpha-D-glucose(2-)
Evidence (PubMed): 15607426, 15082721

Genes (8): nstp-10, nstp-2, nstp-4, pst-1, pst-2, sqv-7, srf-3, ugtp-1